Organism: Teredinibacter turnerae T7901. Proteins placed by automatic annotation (unreviewed entries).

Sub-pathway: L-leucine from 3-methyl-2-oxobutanoate
Step 1 of 4: 2-isopropylmalate synthase (EC 2.3.3.13). Genes: leuA_1 (TERTU_3322, C5BQI9), leuA_2 (TERTU_3419, C5BQS2)
  3-methyl-2-oxobutanoate + acetyl-CoA + H2O = (2S)-2-isopropylmalate + CoA + H(+) [RHEA:21524]
Step 3 of 4: 3-isopropylmalate dehydrogenase (EC 1.1.1.85). Genes: leuB (TERTU_2500, C5BL64)
  (2R,3S)-3-isopropylmalate + NAD(+) = 4-methyl-2-oxopentanoate + CO2 + NADH [RHEA:32271]
Step 4 of 4: branched-chain-amino-acid transaminase (EC 2.6.1.42). Genes: ilvE (TERTU_3962, C5BTP0)
  L-isoleucine + 2-oxoglutarate = (S)-3-methyl-2-oxopentanoate + L-glutamate [RHEA:24801]
  L-valine + 2-oxoglutarate = 3-methyl-2-oxobutanoate + L-glutamate [RHEA:24813]
  L-leucine + 2-oxoglutarate = 4-methyl-2-oxopentanoate + L-glutamate [RHEA:18321]

Pathway: L-leucine biosynthesis (amino-acid biosynthesis) in Teredinibacter turnerae T7901.
